# Lipoic acid metabolism - Elioraea tepida
KEGG pathway elio00785
Organism: Elioraea tepida (Prokaryotes > Bacteria > Alphaproteobacteria > Elioraea)
Derived from the reference map by orthology, which does not show that the pathway is active here.
Class: Metabolism > Metabolism of cofactors and vitamins

## Pyruvate oxidation, pyruvate => acetyl-CoA (module M00307, complete in this genome)
1) Pyruvate + Thiamin diphosphate => 2-(alpha-Hydroxyethyl)thiamine diphosphate. Pyruvate + Thiamin diphosphate <=> 2-(alpha-Hydroxyethyl)thiamine diphosphate + CO2 (R00014, EC 1.2.4.1). Catalysed by pyruvate dehydrogenase E1 component subunit alpha: pdhA (KO353_00780); pyruvate dehydrogenase E1 component subunit beta: KO353_00785; pyruvate dehydrogenase E1 component: KO353_15565.
2) 2-(alpha-Hydroxyethyl)thiamine diphosphate + Enzyme N6-(lipoyl)lysine <=> [Dihydrolipoyllysine-residue acetyltransferase] S-acetyldihydrolipoyllysine + Thiamin diphosphate (R03270, EC 1.2.4.1). Catalysed by pyruvate dehydrogenase E1 component subunit alpha: pdhA; pyruvate dehydrogenase E1 component subunit beta: KO353_00785; pyruvate dehydrogenase E1 component: KO353_15565.
3) [Dihydrolipoyllysine-residue acetyltransferase] S-acetyldihydrolipoyllysine => Acetyl-CoA + Enzyme N6-(dihydrolipoyl)lysine. Acetyl-CoA + Enzyme N6-(dihydrolipoyl)lysine <=> CoA + [Dihydrolipoyllysine-residue acetyltransferase] S-acetyldihydrolipoyllysine (R02569, EC 2.3.1.12). Catalysed by pyruvate dehydrogenase E2 component (dihydrolipoyllysine-residue acetyltransferase): KO353_00790.
  Alternative to steps 1-3: Pyruvate => Acetyl-CoA. Pyruvate + CoA + NAD+ <=> Acetyl-CoA + CO2 + NADH + H+ (R00209, EC 1.2.1.104). Catalysed by pyruvate dehydrogenase E1 component subunit alpha: pdhA; pyruvate dehydrogenase E1 component subunit beta: KO353_00785; pyruvate dehydrogenase E1 component: KO353_15565; dihydrolipoyl dehydrogenase: lpdA (KO353_00795), lpdA (KO353_08140); pyruvate dehydrogenase E2 component (dihydrolipoyllysine-residue acetyltransferase): KO353_00790.
4) Enzyme N6-(dihydrolipoyl)lysine <=> Enzyme N6-(lipoyl)lysine. Enzyme N6-(dihydrolipoyl)lysine + NAD+ <=> Enzyme N6-(lipoyl)lysine + NADH + H+ (R07618, EC 1.8.1.4). Catalysed by dihydrolipoyl dehydrogenase: lpdA.

## Lipoic acid biosynthesis, plants and bacteria, octanoyl-ACP => dihydrolipoyl-E2/H (module M00881, complete in this genome)
1) Octanoyl-[acp] => [Lipoyl-carrier protein E2]-N6-octanoyl-L-lysine. Octanoyl-[acp] + Lipoyl-carrier protein E2 <=> [Lipoyl-carrier protein E2]-N6-octanoyl-L-lysine + Acyl-carrier protein (R12427, EC 2.3.1.181). Catalysed by lipoyl(octanoyl) transferase: lipB (KO353_11520).
2) [Lipoyl-carrier protein E2]-N6-octanoyl-L-lysine => Enzyme N6-(dihydrolipoyl)lysine. [Lipoyl-carrier protein E2]-N6-octanoyl-L-lysine + [Fe-S] cluster scaffold protein carrying a [4Fe-4S]2+ cluster + 2 S-Adenosyl-L-methionine + 2 Reduced [2Fe-2S] ferredoxin + 8 H+ <=> Enzyme N6-(dihydrolipoyl)lysine + [Fe-S] cluster scaffold protein + 2 Hydrogen sulfide + 4 Fe2+ + 2 L-Methionine + 2 5'-Deoxyadenosine + 2 Oxidized [2Fe-2S] ferredoxin (R12423, EC 2.8.1.8). Catalysed by lipoyl synthase: lipA (KO353_00800).
3) From the substrate of step 1: Octanoyl-[acp] => [Glycine cleavage system H]-N6-octanoyl-L-lysine. Octanoyl-[acp] + Glycine cleavage system H <=> [Glycine cleavage system H]-N6-octanoyl-L-lysine + Acyl-carrier protein (R12428, EC 2.3.1.181). Catalysed by lipoyl(octanoyl) transferase: lipB.
4) [Glycine cleavage system H]-N6-octanoyl-L-lysine => Dihydrolipoylprotein. [Glycine cleavage system H]-N6-octanoyl-L-lysine + [Fe-S] cluster scaffold protein carrying a [4Fe-4S]2+ cluster + 2 S-Adenosyl-L-methionine + 2 Reduced [2Fe-2S] ferredoxin + 8 H+ <=> Dihydrolipoylprotein + [Fe-S] cluster scaffold protein + 2 Hydrogen sulfide + 4 Fe2+ + 2 L-Methionine + 2 5'-Deoxyadenosine + 2 Oxidized [2Fe-2S] ferredoxin (R12424, EC 2.8.1.8). Catalysed by lipoyl synthase: lipA.

## Glycine cleavage system (module M00621, complete in this genome)
1) Glycine + Lipoylprotein <=> [Protein]-S8-aminomethyldihydrolipoyllysine + CO2 (R03425, EC 1.4.4.2). Catalysed by glycine cleavage system P protein (glycine dehydrogenase): gcvP (KO353_00090).
2) [Protein]-S8-aminomethyldihydrolipoyllysine + Tetrahydrofolate <=> Dihydrolipoylprotein + 5,10-Methylenetetrahydrofolate + Ammonia (R04125, EC 2.1.2.10). Catalysed by glycine cleavage system T protein (aminomethyltransferase): gcvT (KO353_00080).
3) Dihydrolipoylprotein <=> Lipoylprotein. Dihydrolipoylprotein + NAD+ <=> Lipoylprotein + NADH + H+ (R03815, EC 1.8.1.4). Catalysed by dihydrolipoyl dehydrogenase: lpdA.
4) From the substrate of step 2: Glycine + Tetrahydrofolate => Ammonia + 5,10-Methylenetetrahydrofolate. Glycine + Tetrahydrofolate + NAD+ <=> 5,10-Methylenetetrahydrofolate + Ammonia + CO2 + NADH + H+ (R01221, EC 1.4.1.27). Catalysed by glycine cleavage system P protein (glycine dehydrogenase): gcvP; dihydrolipoyl dehydrogenase: lpdA; glycine cleavage system T protein (aminomethyltransferase): gcvT; glycine cleavage system H protein: gcvH (KO353_00085).

## Further reactions
  2-Oxoglutarate + Thiamin diphosphate => 3-Carboxy-1-hydroxypropyl-ThPP. 2-Oxoglutarate + Thiamin diphosphate <=> 3-Carboxy-1-hydroxypropyl-ThPP + CO2 (R00621, EC 1.2.4.2). Catalysed by 2-oxoglutarate dehydrogenase E1 component: KO353_05755.
  3-Carboxy-1-hydroxypropyl-ThPP + Enzyme N6-(lipoyl)lysine <=> [Dihydrolipoyllysine-residue succinyltransferase] S-succinyldihydrolipoyllysine + Thiamin diphosphate (R03316, EC 1.2.4.2). Catalysed by 2-oxoglutarate dehydrogenase E1 component: KO353_05755.
  [Dihydrolipoyllysine-residue succinyltransferase] S-glutaryldihydrolipoyllysine => Enzyme N6-(dihydrolipoyl)lysine + Glutaryl-CoA. Glutaryl-CoA + Enzyme N6-(dihydrolipoyl)lysine <=> CoA + [Dihydrolipoyllysine-residue succinyltransferase] S-glutaryldihydrolipoyllysine (R02571, EC 2.3.1.61). Catalysed by 2-oxoglutarate dehydrogenase E2 component (dihydrolipoamide succinyltransferase): odhB (KO353_05745).
  [Dihydrolipoyllysine-residue succinyltransferase] S-succinyldihydrolipoyllysine => Succinyl-CoA + Enzyme N6-(dihydrolipoyl)lysine. Succinyl-CoA + Enzyme N6-(dihydrolipoyl)lysine <=> CoA + [Dihydrolipoyllysine-residue succinyltransferase] S-succinyldihydrolipoyllysine (R02570, EC 2.3.1.61). Catalysed by 2-oxoglutarate dehydrogenase E2 component (dihydrolipoamide succinyltransferase): odhB.

## Compounds on the reference map, across all species
CO2; Ammonia; Pyruvate; Acetyl-CoA; 2-Oxoglutarate; Glycine; Thiamin diphosphate; Succinyl-CoA; Tetrahydrofolate; 3-Methyl-2-oxobutanoic acid; 5,10-Methylenetetrahydrofolate; 4-Methyl-2-oxopentanoate; 2-Oxoadipate; Glutaryl-CoA; 2-Methylpropanoyl-CoA; (S)-3-Methyl-2-oxopentanoic acid; [Protein]-S8-aminomethyldihydrolipoyllysine; Octanoyl-CoA; Lipoylprotein; Dihydrolipoate; 3-Methylbutanoyl-CoA; Dihydrolipoylprotein; 2-(alpha-Hydroxyethyl)thiamine diphosphate; 3-Carboxy-1-hydroxypropyl-ThPP; Octanoyl-[acp]; [Dihydrolipoyllysine-residue succinyltransferase] S-glutaryldihydrolipoyllysine; Octanoic acid; Enzyme N6-(lipoyl)lysine; Enzyme N6-(dihydrolipoyl)lysine; 3-Methyl-1-hydroxybutyl-ThPP; [Dihydrolipoyllysine-residue (2-methylpropanoyl)transferase] S-(3-methylbutanoyl)dihydrolipoyllysine; 2-Methyl-1-hydroxypropyl-ThPP; [Dihydrolipoyllysine-residue (2-methylpropanoyl)transferase] S-(2-methylpropanoyl)dihydrolipoyllysine; 2-Methyl-1-hydroxybutyl-ThPP; [Dihydrolipoyllysine-residue (2-methylpropanoyl)transferase] S-(2-methylbutanoyl)dihydrolipoyllysine; (S)-2-Methylbutanoyl-CoA; Lipoyl-AMP; (R)-Lipoate; [Dihydrolipoyllysine-residue succinyltransferase] S-succinyldihydrolipoyllysine; [Dihydrolipoyllysine-residue acetyltransferase] S-acetyldihydrolipoyllysine; [Glycine cleavage system H]-N6-octanoyl-L-lysine; [Lipoyl-carrier protein E2]-N6-octanoyl-L-lysine; Dihydrolipoyl-AMP; 4-Carboxy-1-hydroxybutyryl-ThPP

## Modules complete in this genome
  Glycine cleavage system (M00621)
  Pyruvate oxidation, pyruvate => acetyl-CoA (M00307)
  Lipoic acid biosynthesis, plants and bacteria, octanoyl-ACP => dihydrolipoyl-E2/H (M00881)

## Related pathways
  Citrate cycle (TCA cycle); Fatty acid biosynthesis; Glycine, serine and threonine metabolism; Valine, leucine and isoleucine degradation; Lysine degradation; Pyruvate metabolism
